Molybdopterin biosynthesis in Paenacidovorax monticola

Class: Cofactor biosynthesis. Proteins placed by automatic annotation (unreviewed entries).

Member: molybdopterin synthase (EC 2.8.1.12). Genes: H9L24_09275 (A0A7H0HK52)
  2 [molybdopterin-synthase sulfur-carrier protein]-C-terminal-Gly-aminoethanethioate + cyclic pyranopterin phosphate + H2O = molybdopterin + 2 [molybdopterin-synthase sulfur-carrier protein]-C-terminal Gly-Gly + 2 H(+) [RHEA:26333]
Member: molybdopterin adenylyltransferase (EC 2.7.7.75). Genes: mog (H9L24_21760, A0A7H0HFS2)
  molybdopterin + ATP + H(+) = adenylyl-molybdopterin + diphosphate [RHEA:31331]
Member: molybdopterin molybdotransferase (EC 2.10.1.1). Genes: H9L24_01360 (A0A7H0HGM1), H9L24_09305 (A0A7H0HK56)
  adenylyl-molybdopterin + molybdate = Mo-molybdopterin + AMP + H(+) [RHEA:35047]
Member: cyclic pyranopterin monophosphate synthase (EC 4.6.1.17). Genes: moaC (H9L24_16675, A0A7H0HDJ3)
  (8S)-3',8-cyclo-7,8-dihydroguanosine 5'-triphosphate = cyclic pyranopterin phosphate + diphosphate [RHEA:49580]
